# Protein biosynthesis > translation initiation > Pre-Initiation Complex (PIC) module > eIF3 mRNA-to-PIC binding complex > component eIF3m

Organism: Trochodendron aralioides
Source: MapMan bin assignment (PLAZA 5.0)

Genes assigned to this bin (2):
- TAR622G0123
- TAR371G0709

Identifier: 17.4.1.3.13
Parent bin: Protein biosynthesis > translation initiation > Pre-Initiation Complex (PIC) module > eIF3 mRNA-to-PIC binding complex
